Peptidoglycan biosynthesis in Aureimonas fodinaquatilis

Class: Cell wall biogenesis. Proteins placed by automatic annotation (unreviewed entries).

Member: D-alanine--D-alanine ligase (EC 6.3.2.4). Genes: ddl (FPY71_05775, A0A5B0E361)
  2 D-alanine + ATP = D-alanyl-D-alanine + ADP + phosphate + H(+) [RHEA:11224]
Member: UDP-N-acetylmuramate dehydrogenase (EC 1.3.1.98). Genes: murB (FPY71_05770, A0A5B0E254)
  UDP-N-acetyl-alpha-D-muramate + NADP(+) = UDP-N-acetyl-3-O-(1-carboxyvinyl)-alpha-D-glucosamine + NADPH + H(+) [RHEA:12248]
Member: glutamate racemase (EC 5.1.1.3). Genes: murI (FPY71_09845, A0A5B0DZ09)
  L-glutamate = D-glutamate [RHEA:12813]
Member: UDP-N-acetylmuramoyl-L-alanine--D-glutamate ligase (EC 6.3.2.9). Genes: murD (FPY71_05750, A0A5B0E3R2)
  UDP-N-acetyl-alpha-D-muramoyl-L-alanine + D-glutamate + ATP = UDP-N-acetyl-alpha-D-muramoyl-L-alanyl-D-glutamate + ADP + phosphate + H(+) [RHEA:16429]
Member: UDP-N-acetylglucosamine 1-carboxyvinyltransferase (EC 2.5.1.7). Genes: murA (FPY71_00750, A0A5B0DXZ8)
  phosphoenolpyruvate + UDP-N-acetyl-alpha-D-glucosamine = UDP-N-acetyl-3-O-(1-carboxyvinyl)-alpha-D-glucosamine + phosphate [RHEA:18681]
Member: UDP-N-acetylmuramate--L-alanine ligase (EC 6.3.2.8). Genes: murC (FPY71_05765, A0A5B0E0I6)
  UDP-N-acetyl-alpha-D-muramate + L-alanine + ATP = UDP-N-acetyl-alpha-D-muramoyl-L-alanine + ADP + phosphate + H(+) [RHEA:23372]
Member: UDP-N-acetylmuramoyl-L-alanyl-D-glutamate--2,6-diaminopimelate ligase (EC 6.3.2.13). Genes: murE (FPY71_05735, A0A5B0E1P8)
  UDP-N-acetyl-alpha-D-muramoyl-L-alanyl-D-glutamate + meso-2,6-diaminopimelate + ATP = UDP-N-acetyl-alpha-D-muramoyl-L-alanyl-gamma-D-glutamyl-meso-2,6-diaminopimelate + ADP + phosphate + H(+) [RHEA:23676]
Member: peptidoglycan glycosyltransferase (EC 2.4.99.28). Genes: FPY71_16520 (A0A5B0DQ02), mtgA (FPY71_15335, A0A5B0DR08), FPY71_08625 (A0A5B0DVP9), FPY71_11630 (A0A5B0DXL3)
  [GlcNAc-(1->4)-Mur2Ac(oyl-L-Ala-gamma-D-Glu-L-Lys-D-Ala-D-Ala)](n)-di-trans,octa-cis-undecaprenyl diphosphate + beta-D-GlcNAc-(1->4)-Mur2Ac(oyl-L-Ala-gamma-D-Glu-L-Lys-D-Ala-D-Ala)-di-trans,octa-cis-undecaprenyl diphosphate = [GlcNAc-(1->4)-Mur2Ac(oyl-L-Ala-gamma-D-Glu-L-Lys-D-Ala-D-Ala)](n+1)-di-trans,octa-cis-undecaprenyl diphosphate + di-trans,octa-cis-undecaprenyl diphosphate + H(+) [RHEA:23708]
Member: UDP-N-acetylmuramoyl-tripeptide--D-alanyl-D-alanine ligase (EC 6.3.2.10). Genes: murF (FPY71_05740, A0A5B0E567)
  D-alanyl-D-alanine + UDP-N-acetyl-alpha-D-muramoyl-L-alanyl-gamma-D-glutamyl-meso-2,6-diaminopimelate + ATP = UDP-N-acetyl-alpha-D-muramoyl-L-alanyl-gamma-D-glutamyl-meso-2,6-diaminopimeloyl-D-alanyl-D-alanine + ADP + phosphate + H(+) [RHEA:28374]
Member: phospho-N-acetylmuramoyl-pentapeptide-transferase (EC 2.7.8.13). Genes: mraY (FPY71_05745, A0A5B0E484)
  UDP-N-acetyl-alpha-D-muramoyl-L-alanyl-gamma-D-glutamyl-meso-2,6-diaminopimeloyl-D-alanyl-D-alanine + di-trans,octa-cis-undecaprenyl phosphate = di-trans,octa-cis-undecaprenyl diphospho-N-acetyl-alpha-D-muramoyl-L-alanyl-D-glutamyl-meso-2,6-diaminopimeloyl-D-alanyl-D-alanine + UMP [RHEA:28386]
Member: undecaprenyldiphospho-muramoylpentapeptide beta-N-acetylglucosaminyltransferase (EC 2.4.1.227). Genes: murG (FPY71_05760, A0A5B0E177)
  di-trans,octa-cis-undecaprenyl diphospho-N-acetyl-alpha-D-muramoyl-L-alanyl-D-glutamyl-meso-2,6-diaminopimeloyl-D-alanyl-D-alanine + UDP-N-acetyl-alpha-D-glucosamine = di-trans,octa-cis-undecaprenyl diphospho-[N-acetyl-alpha-D-glucosaminyl-(1->4)]-N-acetyl-alpha-D-muramoyl-L-alanyl-D-glutamyl-meso-2,6-diaminopimeloyl-D-alanyl-D-alanine + UDP + H(+) [RHEA:31227]
Other members. Genes: FPY71_16435 (A0A5B0DP68), murJ (FPY71_16905, A0A5B0DRD7), FPY71_14930 (A0A5B0DS82), FPY71_14230 (A0A5B0DUQ5), FPY71_07570 (A0A5B0DWL7), FPY71_12180 (A0A5B0DXI4), FPY71_06880 (A0A5B0DYI6), FPY71_04030 (A0A5B0E0X2), FPY71_00260 (A0A5B0E1F2), FPY71_12080 (A0A5B0E1G2), FPY71_01715 (A0A5B0E1M5), FPY71_04160 (A0A5B0E4F8)
